A KEGG organism pathway
Organism: Erythranthe guttata (spotted monkey flower) (Eukaryotes > Plants > Eudicots > Lopseed family)
Derived from the reference map by orthology, which does not show that the pathway is active here.

Interactions and regulation (reference wiring, genes placed by orthology)
  ARA6/105961829 [RAB5C] binds VPS34.
  105957639 [RAB7A] group (105957639 [RAB7A], 105959393 [RAB7A], 105972913 [RAB7A], 105962936 [RAB7A], 105952064 [RAB7A]) binds the complex of 105957464 [TUBA] group (105957464 [TUBA], 105960959 [TUBA], 105974156 [TUBA], 105961671 [TUBA], 105976623 [TUBA], 105964260 [TUBA]) + TUB5 group (TUB5, TUB8, 105956625 [TUBB], 105956924 [TUBB], 105959581 [TUBB], 105973763 [TUBB], 105949354 [TUBB], 105951322 [TUBB], 105976670 [TUBB]).
  105957464 [TUBA] group binds TUB5 group.

Genes
  SYP81 (105965663): syntaxin-81 [K08492]
  SEC22 (105952666): 25.3 kDa vesicle transport protein [K08517]
  ARA6 (105955715): ras-related protein RABF1 [K07889]
  105961829: ras-related protein Rab5-like [K07889]
  VPS34 (105951933): phosphatidylinositol 3-kinase, root isoform [K00914; EC 2.7.1.137]
  105955298: V-type proton ATPase catalytic subunit A [K02145; EC 7.1.2.2]
  105975667: V-type proton ATPase catalytic subunit A [K02145; EC 7.1.2.2]
  105954647: V-type proton ATPase subunit B 2 [K02147]
  105957790: V-type proton ATPase subunit B 2-like [K02147]
  DET3 (105972353): V-type proton ATPase subunit C [K02148]
  105953138: V-type proton ATPase subunit D [K02149]
  105967903: V-type proton ATPase subunit E-like [K02150]
  105970199: V-type proton ATPase subunit E-like [K02150]
  105959044: V-type proton ATPase subunit E [K02150]
  105952678: V-type proton ATPase subunit F [K02151]
  105974267: V-type proton ATPase subunit G-like [K02152]
  105977819: V-type proton ATPase subunit G 1 [K02152]
  105969083: V-type proton ATPase subunit e1-like [K02153]
  105961946: V-type proton ATPase subunit e1 [K02153]
  105957683: V-type proton ATPase subunit a3-like [K02154]
  VHA-A1 (105959153): V-type proton ATPase subunit a1-like [K02154]
  105949129: V-type proton ATPase subunit a1-like [K02154]
  105960961: V-type proton ATPase subunit d1 [K02146]
  105961685: V-type proton ATPase subunit d1-like [K02146]
  105955468: V-type proton ATPase subunit H-like [K02144]
  105955632: V-type proton ATPase subunit H-like [K02144]
  105954602: V-type proton ATPase 16 kDa proteolipid subunit [K02155]
  105959563: V-type proton ATPase 16 kDa proteolipid subunit [K02155]
  105975981: V-type proton ATPase subunit c''2 [K03661]
  105957639: ras-related protein Rab7 [K07897; EC 3.6.5.2]
  105959393: ras-related protein Rab7 [K07897; EC 3.6.5.2]
  105972913: ras-related protein RABG3a-like [K07897; EC 3.6.5.2]
  105962936: ras-related protein RABG3d [K07897; EC 3.6.5.2]
  105952064: ras-related protein Rab7 [K07897; EC 3.6.5.2]
  105957464: LOW QUALITY PROTEIN: tubulin alpha-2 chain [K07374]
  105960959: tubulin alpha chain-like [K07374]
  105974156: tubulin alpha-3 chain-like [K07374]
  105961671: tubulin alpha chain [K07374]
  105976623: tubulin alpha-3 chain-like [K07374]
  105964260: tubulin alpha-3 chain [K07374]
  TUB5 (105956423): tubulin beta chain-like [K07375]
  105956625: tubulin beta-2 chain [K07375]
  105956924: tubulin beta-8 chain [K07375]
  105959581: tubulin beta chain-like [K07375]
  105973763: tubulin beta-3 chain-like [K07375]
  105949354: tubulin beta-1 chain [K07375]
  105951322: tubulin beta chain [K07375]
  105976670: tubulin beta-1 chain-like [K07375]
  TUB8 (105977648): tubulin beta-1 chain [K07375]
  105953345: 1-phosphatidylinositol-3-phosphate 5-kinase FAB1B-like isoform X1 [K00921; EC 2.7.1.150]
  105965961: putative 1-phosphatidylinositol-3-phosphate 5-kinase FAB1C [K00921; EC 2.7.1.150]
  105970903: 1-phosphatidylinositol-3-phosphate 5-kinase FAB1B isoform X1 [K00921; EC 2.7.1.150]
  105948599: putative 1-phosphatidylinositol-3-phosphate 5-kinase FAB1C [K00921; EC 2.7.1.150]
  105973039: putative 1-phosphatidylinositol-3-phosphate 5-kinase FAB1D [K00921; EC 2.7.1.150]
  FAB1D (105974310): putative 1-phosphatidylinositol-3-phosphate 5-kinase FAB1D isoform X1 [K00921; EC 2.7.1.150]
  105975747: 1-phosphatidylinositol-3-phosphate 5-kinase FAB1B-like isoform X1 [K00921; EC 2.7.1.150]
  105966764: protein transport protein Sec61 subunit alpha-like [K10956]
  105968396: protein transport protein Sec61 subunit alpha-like [K10956]
  105970323: protein transport protein Sec61 subunit alpha-like [K10956]
  105970396: protein transport protein Sec61 subunit alpha-like [K10956]
  SCY1 (105952325): preprotein translocase subunit SCY1, chloroplastic [K10956]
  105949046: protein transport protein Sec61 subunit beta [K09481]
  105963670: protein transport protein Sec61 subunit beta-like [K09481]
  105952401: protein transport protein Sec61 subunit beta-like [K09481]
  105952404: protein transport protein Sec61 subunit beta-like [K09481]
  105952481: protein transport protein Sec61 subunit beta-like [K09481]
  105974127: protein transport protein Sec61 subunit gamma-1 [K07342]
  105951672: protein transport protein Sec61 subunit gamma-1 [K07342]
  105954682: calreticulin-like isoform X1 [K08057]
  105954683: calreticulin-like isoform X1 [K08057]
  CRT3 (105955452): calreticulin-3 [K08057]
  CNX1 (105972212): calnexin homolog 1 [K08054]
  ROP10 (105966262): rac-like GTP-binding protein ARAC8 [K04392]
  105954635: rac-like GTP-binding protein 5 [K04392]
  105969034: rac-like GTP-binding protein RAC2 [K04392]
  105957769: rac-like GTP-binding protein ARAC3 [K04392]
  105950043: rac-like GTP-binding protein RHO1 [K04392]
  ROP9 (105962945): rac-like GTP-binding protein ARAC7 [K04392]
  105952356: rac-like GTP-binding protein 7 [K04392]
  105965086: rac-like GTP-binding protein ARAC1 [K04392]

Name of this pathway: Phagosome - Erythranthe guttata (spotted monkey flower)
KEGG pathway egt04145
Class: Cellular Processes > Transport and catabolism
